AGORA2 Fusobacterium nucleatum CTI 2: Nucleotide salvage pathway
Organism: Fusobacterium nucleatum CTI 2
4 reactions and 5 genes.

reaction | equation | compartment | EC | gene rule | PMID
ADPT: Adenine Phosphoribosyltransferase | Adenine + 5-Phospho-alpha-D-ribose 1-diphosphate -> AMP + Diphosphate | cytosol | 2.4.2.7, 2.4.2.8 | HMPREF1539_RS01875 or HMPREF1539_RS09225 | -
GUAPRT: Guanine Phosphoribosyltransferase | Guanine + 5-Phospho-alpha-D-ribose 1-diphosphate -> GMP + Diphosphate | cytosol | 2.4.2.22, 2.4.2.7, 2.4.2.8 | HMPREF1539_RS07860 | -
HXPRT: Hypoxanthine Phosphoribosyltransferase (Hypoxanthine) | Hypoxanthine + 5-Phospho-alpha-D-ribose 1-diphosphate -> IMP + Diphosphate | cytosol | 2.4.2.8 | HMPREF1539_RS07860 | -
UPPRT: uracil phosphoribosyltransferase | 5-Phospho-alpha-D-ribose 1-diphosphate + uracil -> Diphosphate + UMP | cytosol | 2.4.2.9 | HMPREF1539_RS06940 and HMPREF1539_RS02585 | -

Genes: HMPREF1539_RS01875, HMPREF1539_RS09225, HMPREF1539_RS07860, HMPREF1539_RS06940, HMPREF1539_RS02585